# Sulfur metabolism - Pseudolactococcus paracarnosus
KEGG pathway lpaa00920
Organism: Pseudolactococcus paracarnosus (Prokaryotes > Bacteria > Bacilli > Pseudolactococcus)
Genes are placed on KEGG's reference pathway by orthology. The organism may not use every step.
Class: Metabolism > Energy metabolism

[Cysteine biosynthesis, serine => cysteine (module M00021, complete in this genome)]
1) L-Serine => O-Acetyl-L-serine. L-Serine + Acetyl-CoA <=> O-Acetyl-L-serine + CoA (R00586, EC 2.3.1.30). Catalysed by serine O-acetyltransferase: BHS01_08330.
2) O-Acetyl-L-serine + Hydrogen sulfide => L-Cysteine. O-Acetyl-L-serine + Hydrogen sulfide <=> L-Cysteine + Acetate (R00897, EC 2.5.1.47). Catalysed by cysteine synthase: BHS01_08900.

[Further reactions]
* 3'-Phosphoadenylyl sulfate => Adenylyl sulfate. 3'-Phosphoadenylyl sulfate + H2O <=> Adenylyl sulfate + Orthophosphate (R00508, EC 3.1.3.7). Catalysed by bifunctional oligoribonuclease and PAP phosphatase NrnA: BHS01_04495.
* O-Succinyl-L-homoserine + Hydrogen sulfide => Succinate + L-Homocysteine. O-Succinyl-L-homoserine + Hydrogen sulfide <=> L-Homocysteine + Succinate (R01288, EC 2.5.1.48). Catalysed by cystathionine gamma-synthase: BHS01_08405.
* L-Homoserine => O-Succinyl-L-homoserine. Succinyl-CoA + L-Homoserine <=> CoA + O-Succinyl-L-homoserine (R01777, EC 2.3.1.46). Catalysed by homoserine O-succinyltransferase/O-acetyltransferase: BHS01_06185.
* Alkanesulfonate => Sulfite. Alkanesulfonate + Reduced FMN + Oxygen <=> Aldehyde + FMN + Sulfite + H2O (R07210, EC 1.14.14.5). Catalysed by FMN reductase: BHS01_01440.
* Methanesulfonic acid => Sulfite. Methanesulfonic acid + Reduced FMN + Oxygen <=> FMN + Sulfite + H2O + Formaldehyde (R10206, EC 1.14.14.34, 1.14.14.5). Catalysed by FMN reductase: BHS01_01440.

[Modules complete in this genome]
* Cysteine biosynthesis, serine => cysteine (M00021)
